Glycine cleavage in Cellulomonas fimi ATCC 484

Genome GCF_000212695.1 (Actinomycetota); 5 of 5 orthologous groups present.

- GcvP1, Glycine cleavage system protein P (pyridoxal-binding), N-terminal domain (COG0403; EC 1.4.4.2): CELF_RS18840 (WP_041554836.1, 978 aa)
- GcvP2, Glycine cleavage system protein P (pyridoxal-binding), C-terminal domain (COG1003; EC 1.4.4.2): CELF_RS18840 (WP_041554836.1, 978 aa)
- GcvT, Glycine cleavage system protein T (aminomethyltransferase) (COG0404; EC 2.1.2.10): CELF_RS18835 (WP_157457169.1, 383 aa)
- GcvH, Glycine cleavage system protein H (lipoate-binding) (COG0509): CELF_RS18830 (WP_013772855.1, 123 aa)
- Lpd, Dihydrolipoyl dehydrogenase (COG1249; EC 1.8.1.4): CELF_RS06885 (WP_013770532.1, 492 aa), CELF_RS11160 (WP_013771364.1, 461 aa), CELF_RS14390 (WP_041553551.1, 486 aa), CELF_RS17265 (WP_013772561.1, 488 aa), CELF_RS18505 (WP_013772793.1, 463 aa)
